Organism: Beta vulgaris subsp. vulgaris
Source: MapMan bin assignment (MapMan store resource 534)

ER (ERQC) machinery (18):
bv2_031310_ynxs, bv3_057780_xsus, bv3_068450_rxhu, bv4_074880_rnnt, bv4_076780_nxng, bv5_103020_mmxt, bv5_107090_ttex, bv5_116320_fnoc, bv5_121520_ywjf, bv5_122530_dcir, bv5_126880_qzmh, bv7_162290_zxhr, bv8_200560_ohkm, bv8_201180_yksq, bv9_220650_jyxf, bv9_223130_tdht, bv_003480_dwsd, bv_003750_fxhy

Ribosome-associated chaperone activities (8):
bv3_050890_iugk, bv5_123490_aaar, bv2_023790_eajy, bv4_094650_ecuo, bv1_008920_shag, bv_031940_hurc, bv1_008950_gadr, bv1_007180_tpth

Mitochondrial Hsp70 chaperone system (4):
bv9_222110_roje, bv3_049890_hhyx, bv_014210_ycea, bv4_089100_jhnr

Plastidial Hsp70 chaperone system (7):
bv8_188140_iwdd, bv5_111020_cmqh, bv9_219260_cmyy, bv1_000510_kfez, bv6_143380_trmw, bv9_215310_pejm, bv8_182590_swpc

Cytosolic Hsp70 chaperone system (18):
bv4_093420_jcsx, bv6_154840_tduc, bv7_174160_nend, bv5_115330_ureq, bv5_101090_kecq, bv2_043650_oyzr, bv5_111390_aejj, bv9_217100_yzss, bv1_018140_eauu, bv_005530_uwua, bv9_209610_zafa, bv3_066510_xzgs, bv1_023120_ogut, bv7_171270_mgfh, bv5_103090_mxnf, bv2_037660_inmm, bv1_013720_ckar, bv5_102720_omgq

Hsp90 chaperone system (14):
bv4_094870_jujt, bv5_109830_ssrr, bv7_164660_zdti, bv3_053350_qhgs, bv5_098030_aoom, bv_037620_zrux, bv4_090710_jgof, bv9_225070_jpic, bv_034670_meqw, bv6_140130_ymko, bv_004540_rtyf, bv7_165250_ndeh, bv1_016490_ogom, bv3_053080_yynm

Hsp60 chaperone system (13):
bv4_092790_ygqi, bv4_074000_aqmk, bv1_017230_wmjs, bv7_170640_zktq, bv8_190660_iuxp, bv3_055040_usdd, bv_041940_dhkr, bv9_205310_zyqz, bv7_178420_xsah, bv6_156500_ymir, bv3_063180_ujux, bv9_221870_ruqu, bv_002330_oxdf

SmallHsp holdase chaperone activities (18):
bv2_024120_wxuh, bv2_025750_azsu, bv2_025830_fmps, bv2_034210_tend, bv9_219620_jtdw, bv8_200470_yxrw, bv9_205180_adke, bv_000230_imei, bv6_137670_znnc, bv4_092230_icfu, bv7_169490_drkt, bv7_174030_anqs, bv2_024630_cjeg, bv6_145660_xctm, bv5_123200_druz, bv2_034220_scas, bv1_007410_masc, bv2_025840_xono

MapMan bin: Protein homeostasis > protein quality control
Identifier: 19.1
Parent bin: Protein homeostasis
Child terms with annotated genes: Protein homeostasis > protein quality control > ER Quality Control (ERQC) machinery (18); Protein homeostasis > protein quality control > ribosome-associated chaperone activities (8); Protein homeostasis > protein quality control > mitochondrial Hsp70 chaperone system (4); Protein homeostasis > protein quality control > plastidial Hsp70 chaperone system (7); Protein homeostasis > protein quality control > cytosolic  Hsp70 chaperone system (18); Protein homeostasis > protein quality control > Hsp90 chaperone system (14); Protein homeostasis > protein quality control > Hsp60 chaperone system (13); Protein homeostasis > protein quality control > smallHsp holdase chaperone activities (18)
